Protein translocation > chloroplast > outer envelope insertion system > chaperone (AKR2)
Acer truncatum, MapMan bin assignment (PLAZA 5.0)

Identifier: 23.1.1.1
Parent bin: Protein translocation > chloroplast > outer envelope insertion system

Genes assigned to this bin (1):
- Atru.chr8.1048
